Glycine, serine, alanine, and threonine metabolism in Acutalibacter muris KB18
Subsystem of AGORA2 Acutalibacter muris KB18, a genome-scale metabolic model of Acutalibacter muris KB18, version 2.01. It holds 13 reactions and 18 genes.

- L-aspartate + ATP => 4-Phospho-L-aspartate + ADP in the cytosol. aspartate kinase, irreversible, encoded by ADH66_RS10260 or ADH66_RS06385.
- L-Aspartate 4-semialdehyde + NADP+ + phosphate <=> 4-Phospho-L-aspartate + H+ + NADPH in the cytosol. aspartate-semialdehyde dehydrogenase (EC 1.2.1.11), encoded by ADH66_RS10245.
- Choline sulfate + H2O => Choline + H+ + sulfate in the cytosol. Choline sulfate sulfohydrolase (EC 3.1.6.6), encoded by ADH66_RS09730 or ADH66_RS09710 or ADH66_RS07455.
- L-serine + 5,6,7,8-Tetrahydrofolate <=> Glycine + H2O + 5,10-Methylenetetrahydrofolate in the cytosol. Glycine Hydroxymethyltransferase, Reversible (EC 2.1.2.1), encoded by ADH66_RS04665.
- Acetyl-CoA + Glycine <=> L-2-amino-3-oxobutanoic acid + CoA in the cytosol. glycine C-acetyltransferase (EC 2.3.1.29), encoded by ADH66_RS06410.
- L-homoserine + NAD+ <=> L-Aspartate 4-semialdehyde + H+ + NADH in the cytosol. homoserine dehydrogenase (NADH) (EC 1.1.1.3), encoded by ADH66_RS06375.
- L-homoserine + NADP+ <=> L-Aspartate 4-semialdehyde + H+ + NADPH in the cytosol. homoserine dehydrogenase (NADPH) (EC 1.1.1.3), encoded by ADH66_RS06375.
- ATP + L-homoserine => ADP + H+ + O-phosphonato-L-homoserine(2-) in the cytosol. homoserine kinase (EC 2.7.1.39), encoded by ADH66_RS06380.
- H2O + O-phosphonato-L-homoserine(2-) => phosphate + L-threonine in the cytosol. Threonine Synthase (EC 4.2.3.1), encoded by ADH66_RS09045.
- NAD+ + L-threonine => L-2-amino-3-oxobutanoic acid + H+ + NADH in the cytosol. L-threonine dehydrogenase (EC 1.1.1.103), encoded by ADH66_RS06415.
- L-threonine => 2-Oxobutanoate + Ammonium in the cytosol. L-Threonine Deaminase (EC 4.3.1.19), encoded by ADH66_RS04605.
- 3-Phospho-D-glycerate + NAD+ <=> 3-phosphonatooxypyruvate(3-) + H+ + NADH in the cytosol. 3-Phospho-D-glycerateNAD+ 2-oxidoreductase (EC 1.1.1.95), encoded by ADH66_RS14150 or ADH66_RS08205 or ADH66_RS08200 or ADH66_RS01530.
- 3-phosphonatooxypyruvate(3-) + L-glutamate => 2-Oxoglutarate + O-Phospho-L-serine in the cytosol. Phosphoserine Transaminase (EC 2.6.1.52), encoded by ADH66_RS14145.

Genes: ADH66_RS10245, ADH66_RS10260, ADH66_RS06385, ADH66_RS09730, ADH66_RS09710, ADH66_RS07455, ADH66_RS04665, ADH66_RS06410, ADH66_RS06375, ADH66_RS06380, ADH66_RS14150, ADH66_RS08205, ADH66_RS08200, ADH66_RS01530, ADH66_RS14145, ADH66_RS06415, ADH66_RS04605, ADH66_RS09045